One subsystem of EMBL GEMs Gordonia effusa NBRC 100432, a genome-scale metabolic model of Gordonia effusa NBRC 100432: 9 reactions and 15 genes.
The model file names no subsystems; reactions are grouped by the subsystem or pathway that their identifiers have in BiGG, VMH, KEGG or MetaCyc, so a group may be only a fragment of its pathway.

- Acetate + ATP <-> Acetyl phosphate + ADP in the cytosol. Acetate kinase (EC 2.7.2.15), encoded by WP_007316989.1 or WP_007318516.1.
- Acetyl-CoA + Phosphate <-> Acetyl phosphate + CoA in the cytosol. Phosphotransacetylase (EC 2.3.1.8), encoded by WP_007316990.1.
- Acetate + ATP + CoA -> Acetyl-CoA + AMP + Diphosphate in the cytosol. Acetyl-CoA synthetase (EC 6.2.1.1), encoded by WP_007317508.1 or WP_007318182.1.
- Acetaldehyde + CoA + NAD+ <-> Acetyl-CoA + H+ + NADH in the cytosol. Acetaldehyde dehydrogenase (acetylating) (EC 1.2.1.10), encoded by WP_007318203.1.
- Ethanol + NAD+ <-> Acetaldehyde + H+ + NADH in the cytosol. Alcohol dehydrogenase (ethanol) (EC 1.1.1.71), encoded by WP_007315923.1 or WP_007315926.1 or WP_007316775.1 or WP_040525682.1.
- FAD + L-Malate -> FADH2 + Oxaloacetate in the cytosol. (S)-Malate:(acceptor) oxidoreductase (EC 1.1.5.4), encoded by WP_007318490.1.
- Reduced glutathione + D-Lactaldehyde + NAD+ <-> H+ + (R)-S-Lactoylglutathione + NADH in the cytosol. D-Lactaldehyde NAD+ oxidoreductase (glutathione-formylating), encoded by WP_007315874.1 or WP_007316775.1 or WP_040525682.1.
- L-Lactate + 2 Ferricytochrome c -> Pyruvate + 2 Ferrocytochrome c C42H53FeN8O6S2 in the cytosol. L LACD, encoded by WP_007318879.1.
- CoA + H+ + Pyruvate + Flavodoxin (oxidized) - obsolete -> Acetyl-CoA + CO2 + Flavodoxin (reduced) - obsolete in the cytosol. Pyruvate flavodoxin oxidoreductase (EC 1.2.7.-, 1.2.7.1), encoded by WP_007316842.1 and WP_007317181.1.

Subsystem: Pyruvate metabolism